Regulon: Csa09g071250 targets
Species: Camelina sativa
Database: PlantRegMap
Method: promoter motif matches that lie in conserved elements or pass the FunTFBS conservation filter

Targets with a functional binding site (FunTFBS) (1045):
Csa00430s010, Csa00441s050, Csa00518s170, Csa00669s110, Csa01g001090, Csa01g001100, Csa01g003140, Csa01g005060, Csa01g005260, Csa01g006600, Csa01g006610, Csa01g007560, Csa01g007640, Csa01g007720, Csa01g007730, Csa01g008150, Csa01g008190, Csa01g008220, Csa01g008400, Csa01g008590, Csa01g008600, Csa01g008840, Csa01g009440, Csa01g009800, Csa01g010190,
Csa01g010530, Csa01g010950, Csa01g010960, Csa01g011620, Csa01g011910, Csa01g013480, Csa01g013490, Csa01g015310, Csa01g016130, Csa01g016550, Csa01g016690, Csa01g019680, Csa01g020020, Csa01g020810, Csa01g020820, Csa01g021260, Csa01g021270, Csa01g021560, Csa01g021610, Csa01g021620, Csa01g022750, Csa01g022940, Csa01g023390, Csa01g029390, Csa01g035180,
Csa01g035770, Csa01g036110, Csa01g036480, Csa01g039650, Csa01g039660, Csa01g041530, Csa01g041540, Csa01g041570, Csa01g041580, Csa01g043820, Csa01g043830, Csa01g044180, Csa01g044340, Csa02g001300, Csa02g001820, Csa02g001920, Csa02g004680, Csa02g004690, Csa02g004700, Csa02g005230, Csa02g005410, Csa02g005420, Csa02g006150, Csa02g006390, Csa02g007550,
Csa02g007710, Csa02g008430, Csa02g008460, Csa02g008480, Csa02g008500, Csa02g011090, Csa02g011260, Csa02g020380, Csa02g026000, Csa02g026720, Csa02g026730, Csa02g035050, Csa02g043080, Csa02g043170, Csa02g043480, Csa02g043520, Csa02g043530, Csa02g049070, Csa02g049080, Csa02g049110, Csa02g051340, Csa02g054740, Csa02g055650, Csa02g055740, Csa02g057670,
Csa02g058500, Csa02g058510, Csa02g058740, Csa02g058970, Csa02g062840, Csa02g064520, Csa02g064640, Csa02g065110, Csa02g065150, Csa02g065240, Csa02g065470, Csa02g065480, Csa02g065570, Csa02g070040, Csa02g071030, Csa02g071040, Csa02g071740, Csa02g071750, Csa02g071880, Csa02g072010, Csa02g072600, Csa02g072650, Csa02g072840, Csa02g072850, Csa02g073170,
Csa02g073370, Csa02g073380, Csa02g073640, Csa02g074230, Csa02g074640, Csa02g074710, Csa02g075090, Csa02g075580, Csa02g076210, Csa02g076260, Csa02g076270, Csa02g076560, Csa03g004210, Csa03g013510, Csa03g013520, Csa03g013640, Csa03g014280, Csa03g015030, Csa03g015410, Csa03g015440, Csa03g015450, Csa03g015760, Csa03g017040, Csa03g017860, Csa03g018070,
Csa03g018870, Csa03g019920, Csa03g020540, Csa03g020570, Csa03g021170, Csa03g021670, Csa03g021710, Csa03g023290, Csa03g024380, Csa03g026590, Csa03g026650, Csa03g027140, Csa03g029070, Csa03g029080, Csa03g036450, Csa03g036940, Csa03g037540, Csa03g038800, Csa03g047470, Csa03g051340, Csa03g051600, Csa03g053030, Csa03g053860, Csa03g055410, Csa03g055500,
Csa03g056830, Csa03g058410, Csa03g060790, Csa03g060800, Csa03g061050, Csa03g061070, Csa03g061330, Csa03g061360, Csa03g061430, Csa03g061830, Csa03g062250, Csa03g062350, Csa03g062650, Csa03g062670, Csa04g008220, Csa04g008230, Csa04g008450, Csa04g009900, Csa04g009960, Csa04g013640, Csa04g013670, Csa04g016100, Csa04g030390, Csa04g034420, Csa04g034430,
Csa04g034640, Csa04g036270, Csa04g036330, Csa04g036510, Csa04g038100, Csa04g039800, Csa04g039860, Csa04g041470, Csa04g042220, Csa04g042600, Csa04g042870, Csa04g043080, Csa04g043590, Csa04g044040, Csa04g050230, Csa04g050300, Csa04g052580, Csa04g053720, Csa04g054750, Csa04g055010, Csa04g055270, Csa04g056120, Csa04g057710, Csa04g057720, Csa04g059280,
Csa04g061100, Csa04g063140, Csa04g063200, Csa04g063580, Csa04g064770, Csa04g066450, Csa04g066490, Csa04g067870, Csa05g001800, Csa05g001820, Csa05g001840, Csa05g001870, Csa05g003580, Csa05g004000, Csa05g006250, Csa05g006990, Csa05g007100, Csa05g007110, Csa05g009360, Csa05g009370, Csa05g009780, Csa05g009790, Csa05g009990, Csa05g012060, Csa05g012950,
Csa05g016110, Csa05g017150, Csa05g017880, Csa05g020610, Csa05g021460, Csa05g021660, Csa05g023600, Csa05g024310, Csa05g029270, Csa05g030100, Csa05g030110, Csa05g037000, Csa05g038520, Csa05g060720, Csa05g063220, Csa05g079930, Csa05g081800, Csa05g085900, Csa05g089620, Csa05g091420, Csa05g092100, Csa05g092130, Csa05g092160, Csa05g092880, Csa05g093500,
Csa05g093550, Csa05g093930, Csa05g094550, Csa05g095160, Csa05g095230, Csa05g095250, Csa06g001880, Csa06g002740, Csa06g002750, Csa06g004570, Csa06g005220, Csa06g005290, Csa06g006080, Csa06g006090, Csa06g006810, Csa06g007050, Csa06g011350, Csa06g020760, Csa06g021610, Csa06g023770, Csa06g024160, Csa06g024700, Csa06g024890, Csa06g026520, Csa06g026590,
Csa06g028230, Csa06g028590, Csa06g028710, Csa06g030890, Csa06g031290, Csa06g031620, Csa06g032920, Csa06g033290, Csa06g033300, Csa06g037160, Csa06g037490, Csa06g038270, Csa06g038770, Csa06g038800, Csa06g038810, Csa06g039330, Csa06g039390, Csa06g039940, Csa06g043660, Csa06g045310, Csa06g046990, Csa06g047610, Csa06g048860, Csa06g049580, Csa06g050720,
Csa06g053870, Csa06g054290, Csa06g054300, Csa06g054310, Csa07g001220, Csa07g001230, Csa07g001240, Csa07g001700, Csa07g001710, Csa07g002850, Csa07g002860, Csa07g003040, Csa07g003270, Csa07g003290, Csa07g003710, Csa07g004740, Csa07g007770, Csa07g008560, Csa07g010930, Csa07g011490, Csa07g011500, Csa07g011690, Csa07g011700, Csa07g012480, Csa07g012850,
Csa07g013030, Csa07g014780, Csa07g026170, Csa07g026350, Csa07g026380, Csa07g037200, Csa07g037660, Csa07g038660, Csa07g038670, Csa07g038940, Csa07g039840, Csa07g041000, Csa07g045720, Csa07g051470, Csa07g052490, Csa07g053120, Csa07g053130, Csa07g053410, Csa07g053420, Csa07g053990, Csa07g054300, Csa07g054570, Csa07g057540, Csa07g061050, Csa07g062230,
Csa07g063390, Csa07g063520, Csa07g065880, Csa07g065890, Csa07g066050, Csa07g066060, Csa08g001030, Csa08g001590, Csa08g002020, Csa08g002030, Csa08g003150, Csa08g004230, Csa08g004760, Csa08g005250, Csa08g006490, Csa08g007250, Csa08g008460, Csa08g008470, Csa08g011100, Csa08g013900, Csa08g017460, Csa08g017510, Csa08g021250, Csa08g023800, Csa08g024420,
Csa08g027610, Csa08g028400, Csa08g039060, Csa08g039070, Csa08g049550, Csa08g050150, Csa08g051860, Csa08g052250, Csa08g052430, Csa08g052650, Csa08g052920, Csa08g053180, Csa08g053690, Csa08g055170, Csa08g055420, Csa08g055920, Csa08g058140, Csa08g060080, Csa08g060470, Csa08g060820, Csa08g061770, Csa08g062690, Csa08g063100, Csa09g002590, Csa09g004970,
Csa09g004980, Csa09g007000, Csa09g009220, Csa09g012980, Csa09g022460, Csa09g045270, Csa09g049950, Csa09g050130, Csa09g050140, Csa09g052470, Csa09g052930, Csa09g053380, Csa09g053390, Csa09g058830, Csa09g058850, Csa09g059340, Csa09g062200, Csa09g062560, Csa09g067950, Csa09g068670, Csa09g068830, Csa09g068950, Csa09g069060, Csa09g069330, Csa09g070040,
Csa09g070050, Csa09g070900, Csa09g071610, Csa09g072090, Csa09g072390, Csa09g074050, Csa09g074060, Csa09g074070, Csa09g075350, Csa09g077640, Csa09g078310, Csa09g079160, Csa09g079480, Csa09g079930, Csa09g079940, Csa09g081250, Csa09g084720, Csa09g085660, Csa09g086570, Csa09g087360, Csa09g087370, Csa09g087650, Csa09g087660, Csa09g090140, Csa09g090150,
Csa09g091760, Csa09g091770, Csa09g093090, Csa09g094410, Csa09g094450, Csa09g095610, Csa09g096860, Csa09g098660, Csa09g099210, Csa09g099350, Csa09g099360, Csa10g003730, Csa10g003870, Csa10g003920, Csa10g007670, Csa10g007740, Csa10g007900, Csa10g007910, Csa10g009810, Csa10g013000, Csa10g013010, Csa10g013110, Csa10g013180, Csa10g013750, Csa10g013760,
Csa10g014640, Csa10g017580, Csa10g020010, Csa10g020020, Csa10g020660, Csa10g021560, Csa10g022920, Csa10g022990, Csa10g024930, Csa10g025030, Csa10g026710, Csa10g026720, Csa10g027310, Csa10g027490, Csa10g028130, Csa10g028860, Csa10g029550, Csa10g031930, Csa10g044540, Csa10g045080, Csa10g049080, Csa10g049530, Csa10g050100, Csa11g003140, Csa11g004190,
Csa11g004370, Csa11g004690, Csa11g005410, Csa11g007470, Csa11g010660, Csa11g011050, Csa11g011860, Csa11g012530, Csa11g014010, Csa11g014720, Csa11g015640, Csa11g016150, Csa11g017260, Csa11g019160, Csa11g020200, Csa11g023040, Csa11g023240, Csa11g024530, Csa11g025930, Csa11g028130, Csa11g028240, Csa11g028250, Csa11g029950, Csa11g029960, Csa11g030610,
Csa11g030740, Csa11g030850, Csa11g030860, Csa11g031010, Csa11g032400, Csa11g033820, Csa11g034310, Csa11g036650, Csa11g036670, Csa11g036940, Csa11g036990, Csa11g041790, Csa11g049670, Csa11g053940, Csa11g053970, Csa11g059180, Csa11g064500, Csa11g065080, Csa11g065630, Csa11g065750, Csa11g066390, Csa11g068120, Csa11g068130, Csa11g069850, Csa11g070490,
Csa11g071220, Csa11g073890, Csa11g073900, Csa11g074710, Csa11g087530, Csa11g089090, Csa11g091920, Csa11g091930, Csa11g092590, Csa11g092600, Csa11g093200, Csa11g093280, Csa11g093390, Csa11g093570, Csa11g093580, Csa11g094450, Csa11g099130, Csa11g099490, Csa11g099540, Csa11g100190, Csa11g100200, Csa11g101000, Csa11g101010, Csa11g101270, Csa11g102510,
Csa11g103280, Csa11g104720, Csa12g004170, Csa12g009200, Csa12g009580, Csa12g011460, Csa12g011470, Csa12g015930, Csa12g017000, Csa12g023020, Csa12g032140, Csa12g033970, Csa12g036440, Csa12g037140, Csa12g042360, Csa12g042450, Csa12g042680, Csa12g046680, Csa12g046780, Csa12g046790, Csa12g046980, Csa12g048430, Csa12g051630, Csa12g053030, Csa12g053650,
Csa12g053730, Csa12g060080, Csa12g061320, Csa12g074290, Csa12g077950, Csa12g078140, Csa12g079310, Csa12g081830, Csa12g082540, Csa12g082570, Csa12g084160, Csa13g001350, Csa13g002760, Csa13g006110, Csa13g007650, Csa13g007910, Csa13g008170, Csa13g008370, Csa13g010390, Csa13g010470, Csa13g010850, Csa13g010920, Csa13g013630, Csa13g013720, Csa13g014950,
Csa13g015990, Csa13g016590, Csa13g017280, Csa13g017410, Csa13g018000, Csa13g018380, Csa13g018970, Csa13g019120, Csa13g019130, Csa13g019550, Csa13g019560, Csa13g019720, Csa13g020850, Csa13g021470, Csa13g022490, Csa13g022990, Csa13g025360, Csa13g028120, Csa13g031560, Csa13g034200, Csa13g034570, Csa13g034780, Csa13g036610, Csa13g047210, Csa13g047220,
Csa13g047490, Csa13g047780, Csa13g048720, Csa13g050380, Csa13g052800, Csa13g053360, Csa13g054300, Csa13g055000, Csa13g055010, Csa13g055210, Csa13g056400, Csa13g056560, Csa13g056930, Csa14g004720, Csa14g005530, Csa14g006360, Csa14g007120, Csa14g010230, Csa14g010250, Csa14g011590, Csa14g011600, Csa14g013580, Csa14g014550, Csa14g014590, Csa14g014920,
Csa14g017350, Csa14g020300, Csa14g020370, Csa14g020900, Csa14g020910, Csa14g020930, Csa14g021810, Csa14g022190, Csa14g022230, Csa14g023870, Csa14g024790, Csa14g024970, Csa14g025770, Csa14g027930, Csa14g030500, Csa14g031820, Csa14g037120, Csa14g042500, Csa14g042570, Csa14g044040, Csa14g044390, Csa14g049850, Csa14g051520, Csa14g055750, Csa14g055870,
Csa14g059220, Csa14g059500, Csa14g059830, Csa14g060220, Csa14g063280, Csa14g064090, Csa14g064100, Csa14g064660, Csa14g066070, Csa14g067350, Csa14g067500, Csa14g067900, Csa15g001080, Csa15g001090, Csa15g002880, Csa15g002930, Csa15g003550, Csa15g005500, Csa15g006030, Csa15g007090, Csa15g008200, Csa15g008210, Csa15g008350, Csa15g008860, Csa15g008900,
Csa15g009290, Csa15g009300, Csa15g011130, Csa15g011140, Csa15g014210, Csa15g016260, Csa15g016270, Csa15g017110, Csa15g018340, Csa15g023030, Csa15g023040, Csa15g023650, Csa15g023740, Csa15g023800, Csa15g024440, Csa15g024620, Csa15g024990, Csa15g025000, Csa15g025280, Csa15g026340, Csa15g026350, Csa15g026610, Csa15g027920, Csa15g029180, Csa15g032410,
Csa15g045780, Csa15g058530, Csa15g060780, Csa15g064470, Csa15g075550, Csa15g075750, Csa15g075760, Csa15g077950, Csa15g077960, Csa15g077990, Csa15g078010, Csa15g078020, Csa15g079640, Csa15g079870, Csa15g082550, Csa15g082560, Csa15g084070, Csa16g001140, Csa16g001150, Csa16g003490, Csa16g003520, Csa16g003860, Csa16g003960, Csa16g005560, Csa16g005590,
Csa16g007300, Csa16g007620, Csa16g008010, Csa16g008330, Csa16g008850, Csa16g009660, Csa16g012420, Csa16g017790, Csa16g020330, Csa16g023790, Csa16g028690, Csa16g031960, Csa16g032310, Csa16g032320, Csa16g032370, Csa16g032750, Csa16g034160, Csa16g034410, Csa16g034640, Csa16g035420, Csa16g035810, Csa16g036070, Csa16g036520, Csa16g036530, Csa16g036570,
Csa16g037670, Csa16g038100, Csa16g041530, Csa16g041540, Csa16g043070, Csa16g043840, Csa16g043850, Csa16g043980, Csa16g043990, Csa16g044150, Csa16g044160, Csa16g044790, Csa16g044800, Csa16g045970, Csa16g046600, Csa16g046610, Csa16g047200, Csa16g047210, Csa16g047490, Csa16g048120, Csa16g049900, Csa16g052970, Csa16g053840, Csa16g056090, Csa17g001890,
Csa17g007560, Csa17g009160, Csa17g014480, Csa17g014830, Csa17g015460, Csa17g015670, Csa17g015860, Csa17g015980, Csa17g018700, Csa17g019530, Csa17g020630, Csa17g022390, Csa17g022400, Csa17g022420, Csa17g023280, Csa17g023630, Csa17g023670, Csa17g024340, Csa17g024490, Csa17g025300, Csa17g026370, Csa17g026780, Csa17g029660, Csa17g030280, Csa17g030350,
Csa17g030600, Csa17g051910, Csa17g051980, Csa17g063280, Csa17g071480, Csa17g071510, Csa17g073120, Csa17g080660, Csa17g083380, Csa17g088250, Csa17g090010, Csa17g090480, Csa17g093110, Csa17g093120, Csa17g093940, Csa17g093950, Csa17g093960, Csa17g093970, Csa17g094250, Csa17g094270, Csa17g094560, Csa17g094590, Csa17g094760, Csa17g095510, Csa17g095940,
Csa17g098810, Csa17g098820, Csa18g003160, Csa18g005460, Csa18g005470, Csa18g005480, Csa18g005880, Csa18g008070, Csa18g008950, Csa18g009580, Csa18g009890, Csa18g014840, Csa18g021860, Csa18g022480, Csa18g023300, Csa18g023480, Csa18g023600, Csa18g023780, Csa18g025800, Csa18g026650, Csa18g026950, Csa18g026960, Csa18g028500, Csa18g028510, Csa18g030710,
Csa18g030740, Csa18g031170, Csa18g031410, Csa18g031420, Csa18g032050, Csa18g032740, Csa18g032830, Csa18g032840, Csa18g032930, Csa18g033420, Csa18g033430, Csa18g033950, Csa18g034690, Csa18g036090, Csa18g036250, Csa18g036600, Csa18g037080, Csa18g037090, Csa18g037290, Csa18g039440, Csa18g039860, Csa18g039920, Csa18g040400, Csa18g042310, Csa19g004640,
Csa19g005250, Csa19g005850, Csa19g006450, Csa19g006520, Csa19g006700, Csa19g007360, Csa19g010190, Csa19g010260, Csa19g010270, Csa19g010350, Csa19g010380, Csa19g010920, Csa19g011110, Csa19g011320, Csa19g011330, Csa19g011510, Csa19g011520, Csa19g011550, Csa19g013190, Csa19g014360, Csa19g018350, Csa19g018370, Csa19g019240, Csa19g023140, Csa19g023930,
Csa19g023940, Csa19g024580, Csa19g025120, Csa19g025300, Csa19g025310, Csa19g025320, Csa19g025470, Csa19g025810, Csa19g025820, Csa19g026120, Csa19g026130, Csa19g027390, Csa19g028230, Csa19g030960, Csa19g030970, Csa19g033540, Csa19g034130, Csa19g035910, Csa19g040460, Csa19g043530, Csa19g048250, Csa19g048260, Csa19g048610, Csa19g050450, Csa19g054950,
Csa19g054970, Csa19g056190, Csa19g056400, Csa19g058000, Csa19g058640, Csa20g002060, Csa20g003010, Csa20g003380, Csa20g005240, Csa20g005480, Csa20g005600, Csa20g008160, Csa20g008590, Csa20g010360, Csa20g010370, Csa20g011870, Csa20g016250, Csa20g016260, Csa20g017720, Csa20g018710, Csa20g018760, Csa20g021000, Csa20g021650, Csa20g021660, Csa20g023800,
Csa20g024010, Csa20g024020, Csa20g026480, Csa20g034580, Csa20g038070, Csa20g038610, Csa20g041260, Csa20g052910, Csa20g067370, Csa20g067640, Csa20g068950, Csa20g072110, Csa20g076190, Csa20g077590, Csa20g077600, Csa20g077610, Csa20g081860, Csa20g082080, NRP1, SWI1
